A KEGG organism pathway
Organism: Levilactobacillus namurensis (Prokaryotes > Bacteria > Bacilli > Levilactobacillus)
Derived from the reference map by orthology, which does not show that the pathway is active here.

[Reactions]
trans-3-Chloro-2-propene-1-ol => trans-3-Chloroallyl aldehyde. trans-3-Chloro-2-propene-1-ol + NAD+ <=> trans-3-Chloroallyl aldehyde + NADH + H+ (R05233, EC 1.1.1.1). Catalysed by acetaldehyde dehydrogenase / alcohol dehydrogenase: adhE (RIN67_01195); alcohol dehydrogenase, propanol-preferring: adhP (RIN67_05590), RIN67_06155, RIN67_06240, adhP (RIN67_12000), adhP (RIN67_12015).
cis-3-Chloro-2-propene-1-ol => cis-3-Chloroallyl aldehyde. cis-3-Chloro-2-propene-1-ol + NAD+ <=> cis-3-Chloroallyl aldehyde + NADH + H+ (R05234, EC 1.1.1.1). Catalysed by acetaldehyde dehydrogenase / alcohol dehydrogenase: adhE; alcohol dehydrogenase, propanol-preferring: adhP, RIN67_06155, RIN67_06240.

The pathway described above: Chloroalkane and chloroalkene degradation - Levilactobacillus namurensis
KEGG pathway lna00625
Class: Metabolism > Xenobiotics biodegradation and metabolism
